Pathway: PI3K-Akt signaling pathway - Nomascus leucogenys (northern white-cheeked gibbon)
KEGG pathway nle04151
Organism: Nomascus leucogenys (northern white-cheeked gibbon) (Eukaryotes > Animals > Mammals > Primates)
Projected from a reference pathway through KEGG orthologs, so not all of it need apply to this organism.
Class: Environmental Information Processing > Signal transduction

The phosphatidylinositol 3' -kinase(PI3K)-Akt signaling pathway is activated by many types of cellular stimuli or toxic insults and regulates fundamental cellular functions such as transcription, translation, proliferation, growth, and survival. The binding of growth factors to their receptor tyrosine kinase (RTK) or G protein-coupled receptors (GPCR) stimulates class Ia and Ib PI3K isoforms, respectively. PI3K catalyzes the production of phosphatidylinositol-3,4,5-triphosphate (PIP3) at the cell membrane. PIP3 in turn serves as a second messenger that helps to activate Akt. Once active, Akt can control key cellular processes by phosphorylating substrates involved in apoptosis, protein synthesis, metabolism, and cell cycle.

Interactions and regulation (reference wiring, genes placed by orthology)
- Key: -> activation, -| inhibition, => induced expression, =| repressed expression, --- binding, -+- dissociation, ..> indirect effect, -/- lost interaction, ... state change.
- STK11 -> PRKAA2/PRKAA1
- PRKAA2/PRKAA1 -> the complex of 100604902 [TSC2]/115831278 [TSC2] + TSC1
- the complex of 100604902 [TSC2]/115831278 [TSC2] + TSC1 -| RHEB
- RHEB -> the complex of RPTOR + MTOR + MLST8
- the complex of RPTOR + MTOR + MLST8 -| EIF4EBP1 (phosphorylation)
- EIF4EBP1 -| EIF4E1B/EIF4E2/EIF4E
- AMP -> PRKAA2/PRKAA1
- DDIT4 -> the complex of 100604902 [TSC2]/115831278 [TSC2] + TSC1 (indirect effect)
- MTOR -> RPS6KB1/RPS6KB2 (phosphorylation)
- RPS6KB1/RPS6KB2 -> EIF4B; RPS6/100600765 [RP-S6e] (phosphorylation)
- EGF group (EGF, TGFA, EREG, AREG, FGF1, FGF2, FGF7, FGF5, FGF16, FGF4, FGF3, FGF18, FGF10, FGF17, FGF22, FGF8, FGF9, FGF20, FGF19, FGF21, FGF23, NGF, BDNF, NTF3, NTF4, INS, IGF1, IGF2, PDGFA, PDGFB, PDGFC, PDGFD, CSF1, KITLG, VEGFA, VEGFB, PGF, VEGFC, VEGFD, HGF, ANGPT1, ANGPT2, ANGPT4, EFNA4, EFNA3, EFNA1, EFNA2, EFNA5, GDNF, NRTN, ARTN, PSPN, 100605698 [FGF]) -> EGFR group (EGFR, ERBB2, ERBB3, ERBB4, FGFR1, FGFR2, FGFR3, FGFR4, NGFR, NTRK1, NTRK2, INSR, IGF1R, PDGFRA, PDGFRB, CSF1R, KIT, FLT3, FLT1, FLT4, KDR, MET, TEK, EPHA2, RET)
- EGFR group -> GRB2; IRS1
- GRB2 -> SOS1/SOS2
- SOS1/SOS2 -> HRAS/KRAS/NRAS
- HRAS/KRAS/NRAS -> RAF1; PIK3CD group (PIK3CD, PIK3CB, PIK3CA, PIK3R3, PIK3R2, PIK3R1)
- RAF1 -> MAP2K1/MAP2K2 (phosphorylation)
- MAP2K1/MAP2K2 -> MAPK3/MAPK1 (phosphorylation)
- PIK3CD group -> Phosphatidylinositol-3,4,5-trisphosphate
- Phosphatidylinositol-3,4,5-trisphosphate -> 100593010 [PDPK1]/115831277 [PDPK1]; AKT1/AKT2/AKT3
- 100593010 [PDPK1]/115831277 [PDPK1] -> RPS6KB1/RPS6KB2; PRKCA; PKN1 group (PKN1, PKN2, PKN3, 100582927 [PKN2], 100593022 [PKN2], 100601843 [PKN2], 100607912 [PKN2], 115835916 [PKN2], 115836084 [PKN2]); SGK1/SGK2/100586435 [SGK3]; AKT1/AKT2/AKT3 (phosphorylation)
- AKT1/AKT2/AKT3 -> NOS3; CREB1 group (CREB1, ATF2, ATF4, CREB3L3, CREB3L1, CREB3L2, CREB3, CREB3L4, CREB5, ATF6B); IKBKG/CHUK/IKBKB; MDM2 (phosphorylation)
- AKT1/AKT2/AKT3 -| RAF1; GSK3B; CDKN1A; CDKN1B; FOXO3; BAD; CASP9; the complex of 100604902 [TSC2]/115831278 [TSC2] + TSC1; NR4A1 (phosphorylation)
- AKT1/AKT2/AKT3 is linked to BRCA1 (relation type not given)
- GSK3B -| GYS1/GYS2; MYC; CCND1 (phosphorylation)
- CDKN1B -| the complex of CDK2/CDK4/CDK6 + CCND1 group (CCND1, CCND2, CCND3, CCNE2, CCNE1)
- CDKN1A -| the complex of CDK2/CDK4/CDK6 + CCND1 group
- BAD -| BCL2L1; BCL2
- FOXO3 => CDKN1B; RBL2; PCK2/PCK1; G6PC3/G6PC1/G6PC2; FASLG; BCL2L11
- NR4A1 -| RXRA; BCL2
- IKBKG/CHUK/IKBKB -> NFKB1/RELA (indirect effect)
- NFKB1/RELA => BCL2L1; MYB
- CREB1 group => BCL2; MCL1
- MDM2 -| TP53
- IRS1 -> PIK3CD group
- TLR2/TLR4 -> RAC1
- RAC1 -> PIK3CD group
- PPP2CB group (PPP2CB, PPP2CA, PPP2R1A, PPP2R1B, PPP2R2C, PPP2R2A, PPP2R2B, PPP2R2D, PPP2R3C, PPP2R3A, PPP2R5E, PPP2R5D, PPP2R5C, PPP2R5B, PPP2R5A, 115833850 [PPP2R3]) -| AKT1/AKT2/AKT3 (dephosphorylation)
- PRL group (PRL, OSM, IL2, IL3, IL6, IL4, IL7, IFNA8, IFNA2, IFNA6, IFNB1, EPO, CSF3, 100579700 [GH], 100580921 [GH], 100582356 [GH], 100585742 [GH], 115830369 [GH], 115830462 [GH], 100594907 [IFNA], 100595932 [IFNA], 100596946 [IFNA], 100597288 [IFNA], 100597620 [IFNA], 100597957 [IFNA], 100598307 [IFNA]) -> the complex of GHR group (GHR, PRLR, OSMR, IL2RA, IL2RB, IL2RG, IL6R, IL4R, IL7R, IFNAR1, IFNAR2, EPOR, CSF3R) + JAK1/JAK2/100603367 [JAK3]
- 100592223 [IGH] --- SYK
- SYK -> CD19 (phosphorylation)
- the complex of CD19 + PIK3AP1 -> PIK3CD group
- JAK1/JAK2/100603367 [JAK3] -> PIK3CD group
- THEM4 -| AKT1/AKT2/AKT3
- VWF group (VWF, THBS1, THBS2, COMP, THBS4, THBS3, LAMC1, LAMB1, LAMA2, LAMA1, FN1, COL1A2, COL1A1, COL2A1, COL4A2, COL4A6, COL4A5, COL4A4, COL4A3, COL4A1, COL6A3, COL6A5, COL6A6, COL6A1, COL6A2, COL9A3, COL9A1, COL9A2, LAMA5, LAMA3, LAMA4, LAMB2, LAMB3, LAMB4, LAMC2, LAMC3, RELN, SPP1, VTN, TNN, TNR, TNXB, TNC, IBSP, 100583380 [COL6A], 115834119 [COL6A], 100579593 [CHAD], 115830385 [CHAD]) -> the complex of ITGA2B group (ITGA2B, ITGA1, ITGA2, ITGA3, ITGA4, ITGA5, ITGA6, ITGAV, ITGA7, ITGA8, ITGA9, ITGA10, ITGA11) + ITGB1 group (ITGB1, ITGB3, ITGB4, ITGB5, ITGB6, ITGB7, ITGB8)
- MAGI1/MAGI2 -> PTEN
- PTEN -| Phosphatidylinositol-3,4,5-trisphosphate (dephosphorylation)
- the complex of HSP90AB1 group (HSP90AB1, HSP90B1, 100602573 [HSP90A], 100603153 [HSP90B]) + CDC37 -> AKT1/AKT2/AKT3
- CRTC2 -> AKT1/AKT2/AKT3 (phosphorylation)
- PHLPP2/PHLPP1 -| AKT1/AKT2/AKT3 (dephosphorylation)
- TCL1A/TCL1B/MTCP1 -> AKT1/AKT2/AKT3
- YWHAZ group (YWHAZ, YWHAB, YWHAQ, YWHAE, YWHAH, YWHAG, 100583245 [YWHAE]) -| FOXO3; BAD
- the complex of GNB1 group (GNB1, GNB2, GNB3, GNB4, GNB5, GNG2, GNG3, GNG4, GNG5, GNG7, GNG8, GNG10, GNG11, GNG12, GNG14, GNG13, GNGT1, GNGT2, 100586578 [GNG5], 115834702 [GNG10], 115834220 [GNG13]) + F2R group (F2R, CHRM1, CHRM2, LPAR1, LPAR2, LPAR3, LPAR4, LPAR5, LPAR6) -> PIK3CG/PIK3R6/PIK3R5
- PIK3CG/PIK3R6/PIK3R5 -> Phosphatidylinositol-3,4,5-trisphosphate

Genes
- GYS1 (100579728): glycogen [starch] synthase, muscle isoform X1 [K00693; EC 2.4.1.11]
- GYS2 (101177222): glycogen [starch] synthase, liver [K00693; EC 2.4.1.11]
- PIK3CD (100580872): phosphatidylinositol 4,5-bisphosphate 3-kinase catalytic subunit delta isoform isoform X1 [K00922; EC 2.7.1.153]
- PIK3CB (100584384): phosphatidylinositol 4,5-bisphosphate 3-kinase catalytic subunit beta isoform isoform X1 [K00922; EC 2.7.1.153]
- PIK3CA (100588218): phosphatidylinositol 4,5-bisphosphate 3-kinase catalytic subunit alpha isoform [K00922; EC 2.7.1.153]
- G6PC3 (100584622): glucose-6-phosphatase 3 isoform X1 [K01084; EC 3.1.3.9]
- G6PC1 (100607569): glucose-6-phosphatase [K01084; EC 3.1.3.9]
- G6PC2 (100607735): glucose-6-phosphatase 2 isoform X1 [K01084; EC 3.1.3.9]
- PTEN (100605147): phosphatidylinositol 3,4,5-trisphosphate 3-phosphatase and dual-specificity protein phosphatase PTEN [K01110; EC 3.1.3.16, 3.1.3.48, 3.1.3.67]
- PCK2 (100580806): phosphoenolpyruvate carboxykinase [GTP], mitochondrial isoform X1 [K01596; EC 4.1.1.32]
- PCK1 (100583855): phosphoenolpyruvate carboxykinase, cytosolic [GTP] [K01596; EC 4.1.1.32]
- CDK4 (100594967): cyclin-dependent kinase 4 [K02089; EC 2.7.11.22]
- CDK6 (100602542): cyclin-dependent kinase 6 [K02091; EC 2.7.11.22]
- BAD (101178725): bcl2-associated agonist of cell death [K02158]
- BCL2 (100599011): apoptosis regulator Bcl-2 [K02161]
- CDK2 (100592796): cyclin-dependent kinase 2 [K02206; EC 2.7.11.22]
- MCL1 (100604947): induced myeloid leukemia cell differentiation protein Mcl-1 isoform X1 [K02539]
- NFKB1 (100581655): nuclear factor NF-kappa-B p105 subunit isoform X1 [K02580]
- NGF (100593913): beta-nerve growth factor [K02582]
- NGFR (100597065): tumor necrosis factor receptor superfamily member 16 [K02583]
- PIK3R3 (100591270): phosphatidylinositol 3-kinase regulatory subunit gamma isoform X1 [K02649]
- PIK3R2 (100599301): phosphatidylinositol 3-kinase regulatory subunit beta [K02649]
- PIK3R1 (100605788): phosphatidylinositol 3-kinase regulatory subunit alpha isoform X1 [K02649]
- PRKCA (100591651): protein kinase C alpha type isoform X1 [K02677; EC 2.7.11.13]
- HRAS (100595274): GTPase HRas isoform X1 [K02833]
- 100600765: small subunit ribosomal protein S6e [K02991]
- RPS6 (100601574): 40S ribosomal protein S6 [K02991]
- GSK3B (100606885): glycogen synthase kinase-3 beta isoform X1 [K03083; EC 2.7.11.26]
- SOS1 (100590165): son of sevenless homolog 1 isoform X1 [K03099]
- SOS2 (100600495): LOW QUALITY PROTEIN: son of sevenless homolog 2 [K03099]
- NTRK1 (100585466): high affinity nerve growth factor receptor [K03176; EC 2.7.10.1]
- EIF4B (100591782): eukaryotic translation initiation factor 4B isoform X2 [K03258]
- EIF4E1B (100581346): eukaryotic translation initiation factor 4E type 1B isoform X1 [K03259]
- EIF4E2 (100593960): eukaryotic translation initiation factor 4E type 2 isoform X1 [K03259]
- EIF4E (100597388): eukaryotic translation initiation factor 4E isoform X1 [K03259]
- PPP2R1A (100598916): serine/threonine-protein phosphatase 2A 65 kDa regulatory subunit A alpha isoform [K03456]
- PPP2R1B (100605248): LOW QUALITY PROTEIN: serine/threonine-protein phosphatase 2A 65 kDa regulatory subunit A beta isoform [K03456]
- VWF (100580759): von Willebrand factor [K03900]
- F2R (100607663): proteinase-activated receptor 1 [K03914]
- HSP90AB1 (100600046): heat shock protein HSP 90-beta [K04079]
- 100602573: heat shock protein HSP 90-alpha [K04079]
- CHRM1 (100586653): muscarinic acetylcholine receptor M1 [K04129]
- CHRM2 (100593190): muscarinic acetylcholine receptor M2 [K04130]
- LPAR6 (100588296): lysophosphatidic acid receptor 6 [K04273]
- LPAR4 (100588179): lysophosphatidic acid receptor 4 [K04275]
- LPAR1 (100589911): lysophosphatidic acid receptor 1 [K04289]
- LPAR2 (100587344): lysophosphatidic acid receptor 2 isoform X1 [K04291]
- LPAR3 (100590490): lysophosphatidic acid receptor 3 isoform X1 [K04294]
- GNG12 (100584569): guanine nucleotide-binding protein G(I)/G(S)/G(O) subunit gamma-12 [K04347]
- GNG14 (115836971): LOW QUALITY PROTEIN: putative guanine nucleotide-binding protein G(I)/G(S)/G(O) subunit gamma-14 [K04347]
- PPP2R2C (100583131): protein phosphatase 2, regulatory subunit B, gamma isoform X5 [K04354]
- PPP2R2A (100583311): serine/threonine-protein phosphatase 2A 55 kDa regulatory subunit B alpha isoform isoform X1 [K04354]
- PPP2R2B (100584267): serine/threonine-protein phosphatase 2A 55 kDa regulatory subunit B beta isoform isoform X2 [K04354]
- PPP2R2D (100585667): serine/threonine-protein phosphatase 2A 55 kDa regulatory subunit B delta isoform isoform X1 [K04354]
- BDNF (100594402): brain-derived neurotrophic factor [K04355]
- NTF3 (100580195): neurotrophin 3 [K04356]
- EGF (100588963): pro-epidermal growth factor isoform X1 [K04357]
- FGF7 (100580620): fibroblast growth factor 7 [K04358]
- FGF5 (100583276): fibroblast growth factor 5 isoform X1 [K04358]
- FGF16 (100585623): fibroblast growth factor 16 [K04358]
- FGF4 (100587475): fibroblast growth factor 4 [K04358]
- FGF3 (100587808): fibroblast growth factor 3 [K04358]
- FGF18 (100588427): fibroblast growth factor 18 [K04358]
- FGF10 (100590822): fibroblast growth factor 10 [K04358]
- FGF17 (100591900): fibroblast growth factor 17 isoform X1 [K04358]
- FGF22 (100598059): fibroblast growth factor 22 isoform X2 [K04358]
- FGF8 (100598611): fibroblast growth factor 8 isoform X1 [K04358]
- FGF9 (100601992): fibroblast growth factor 9 [K04358]
- FGF20 (100603249): fibroblast growth factor 20 [K04358]
- 100605698: fibroblast growth factor [K04358]
- PDGFA (100583683): platelet-derived growth factor subunit A isoform X6 [K04359]
- NTRK2 (100605330): BDNF/NT-3 growth factors receptor isoform X1 [K04360; EC 2.7.10.1]
- EGFR (100597255): epidermal growth factor receptor isoform X1 [K04361; EC 2.7.10.1]
- FGFR1 (100602423): fibroblast growth factor receptor 1 isoform X1 [K04362; EC 2.7.10.1]
- PDGFRA (100603207): platelet-derived growth factor receptor alpha [K04363; EC 2.7.10.1]
- GRB2 (100588468): growth factor receptor-bound protein 2 [K04364]
- RAF1 (100582599): RAF proto-oncogene serine/threonine-protein kinase isoform X1 [K04366; EC 2.7.11.1]
- MAP2K1 (100579506): dual specificity mitogen-activated protein kinase kinase 1 [K04368; EC 2.7.12.2]
- MAP2K2 (100591827): dual specificity mitogen-activated protein kinase kinase 2 [K04369; EC 2.7.12.2]
- MAPK3 (100584480): mitogen-activated protein kinase 3 [K04371; EC 2.7.11.24]
- MAPK1 (100600574): mitogen-activated protein kinase 1 [K04371; EC 2.7.11.24]
- ATF4 (100588160): cyclic AMP-dependent transcription factor ATF-4 [K04374]
- MYC (100589322): myc proto-oncogene protein [K04377]
- PPP2CB (100585393): serine/threonine-protein phosphatase 2A catalytic subunit beta isoform [K04382; EC 3.1.3.16]
- PPP2CA (100596525): serine/threonine-protein phosphatase 2A catalytic subunit alpha isoform [K04382; EC 3.1.3.16]
- FASLG (100597719): tumor necrosis factor ligand superfamily member 6 isoform X1 [K04389]
- RAC1 (100604516): ras-related C3 botulinum toxin substrate 1 [K04392]
- CASP9 (100597173): caspase-9 isoform X1 [K04399; EC 3.4.22.62]
- JAK2 (100588880): tyrosine-protein kinase JAK2 isoform X1 [K04447; EC 2.7.10.2]
- ATF2 (100582751): cyclic AMP-dependent transcription factor ATF-2 isoform X1 [K04450]
- TP53 (100583326): cellular tumor antigen p53 [K04451]
- AKT1 (100587109): RAC-alpha serine/threonine-protein kinase [K04456; EC 2.7.11.1]
- AKT2 (100587864): RAC-beta serine/threonine-protein kinase isoform X1 [K04456; EC 2.7.11.1]
- AKT3 (100604331): RAC-gamma serine/threonine-protein kinase isoform X1 [K04456; EC 2.7.11.1]
- NR4A1 (100606340): nuclear receptor subfamily 4 group A member 1 isoform X2 [K04465]
- CHUK (100596225): inhibitor of nuclear factor kappa-B kinase subunit alpha isoform X1 [K04467; EC 2.7.11.10]
- CCND1 (100605736): G1/S-specific cyclin-D1 [K04503]
- INS (100586809): insulin isoform X2 [K04526]
- INSR (100597533): insulin receptor isoform X1 [K04527; EC 2.7.10.1]
- GNB1 (100583137): guanine nucleotide-binding protein G(I)/G(S)/G(T) subunit beta-1 [K04536]
- GNB2 (100590367): guanine nucleotide-binding protein G(I)/G(S)/G(T) subunit beta-2 isoform X1 [K04537]
- GNB4 (100589215): guanine nucleotide-binding protein subunit beta-4 [K04538]
- GNB5 (100594371): guanine nucleotide-binding protein subunit beta-5 isoform X1 [K04539]
- GNG3 (100579986): guanine nucleotide-binding protein G(I)/G(S)/G(O) subunit gamma-3 [K04540]
- GNG4 (100591313): guanine nucleotide-binding protein G(I)/G(S)/G(O) subunit gamma-4 [K04541]
- 100586578: guanine nucleotide-binding protein G(I)/G(S)/G(O) subunit gamma-5 [K04542]
- GNG5 (115837666): guanine nucleotide-binding protein G(I)/G(S)/G(O) subunit gamma-5 [K04542]
- GNG7 (115830866): guanine nucleotide-binding protein G(I)/G(S)/G(O) subunit gamma-7 [K04543]
- GNG8 (115833531): guanine nucleotide-binding protein G(I)/G(S)/G(O) subunit gamma-8 [K04544]
- GNG10 (100581702): guanine nucleotide-binding protein G(I)/G(S)/G(O) subunit gamma-10 [K04545]
- 115834702: guanine nucleotide-binding protein G(I)/G(S)/G(O) subunit gamma-10-like [K04545]
- GNG11 (100593358): guanine nucleotide-binding protein G(I)/G(S)/G(O) subunit gamma-11 [K04546]
- GNG13 (115831194): guanine nucleotide-binding protein G(I)/G(S)/G(O) subunit gamma-13 [K04547]
- 115834220: guanine nucleotide-binding protein G(I)/G(S)/G(O) subunit gamma-13 [K04547]
- GNGT1 (100592009): guanine nucleotide-binding protein G(T) subunit gamma-T1 [K04548]
- GNGT2 (115833576): guanine nucleotide-binding protein G(I)/G(S)/G(O) subunit gamma-T2 [K04549]
- BCL2L1 (100595330): bcl-2-like protein 1 [K04570]
- THBS2 (100580032): thrombospondin-2 [K04659]
- COMP (100582320): cartilage oligomeric matrix protein [K04659]
- THBS4 (100588927): thrombospondin-4 isoform X1 [K04659]
- THBS3 (100593174): thrombospondin-3 isoform X1 [K04659]
- RPS6KB1 (100593862): ribosomal protein S6 kinase beta-1 isoform X1 [K04688; EC 2.7.11.1]
- RPS6KB2 (100606492): ribosomal protein S6 kinase beta-2 isoform X1 [K04688; EC 2.7.11.1]
- RELA (100588439): transcription factor p65 [K04735]
- IL3 (100593178): interleukin-3 [K04736]
- IL6R (100604063): interleukin-6 receptor subunit alpha isoform X1 [K05055]
- OSMR (100592022): oncostatin M receptor [K05057]
- CSF3R (100594510): granulocyte colony-stimulating factor receptor isoform X2 [K05061]
- IL2RA (100582107): interleukin-2 receptor subunit alpha isoform X1 [K05068]
- IL2RB (100581366): interleukin-2 receptor subunit beta [K05069]
- IL2RG (100585758): cytokine receptor common subunit gamma isoform X1 [K05070]
- IL4R (100606206): interleukin-4 receptor subunit alpha isoform X1 [K05071]
- IL7R (100583768): interleukin-7 receptor subunit alpha [K05072]
- EPOR (100593505): erythropoietin receptor [K05079]
- GHR (100600868): growth hormone receptor [K05080]
- PRLR (100588784): prolactin receptor [K05081]
- ERBB2 (100601700): receptor tyrosine-protein kinase erbB-2 isoform X1 [K05083; EC 2.7.10.1]
- ERBB3 (100590102): receptor tyrosine-protein kinase erbB-3 [K05084; EC 2.7.10.1]
- ERBB4 (100598496): receptor tyrosine-protein kinase erbB-4 isoform X1 [K05085; EC 2.7.10.1]
- IGF1R (100593288): insulin-like growth factor 1 receptor isoform X1 [K05087; EC 2.7.10.1]
- PDGFRB (100597894): platelet-derived growth factor receptor beta [K05089; EC 2.7.10.1]
- CSF1R (100598906): macrophage colony-stimulating factor 1 receptor isoform X1 [K05090; EC 2.7.10.1]
- KIT (100603893): mast/stem cell growth factor receptor Kit isoform X3 [K05091; EC 2.7.10.1]
- FLT3 (100589184): receptor-type tyrosine-protein kinase FLT3 isoform X1 [K05092; EC 2.7.10.1]
- FGFR2 (100598157): fibroblast growth factor receptor 2 isoform X1 [K05093; EC 2.7.10.1]
- FGFR3 (100591839): fibroblast growth factor receptor 3 isoform X1 [K05094; EC 2.7.10.1]
- FGFR4 (100582351): fibroblast growth factor receptor 4 [K05095; EC 2.7.10.1]
- FLT1 (100590200): vascular endothelial growth factor receptor 1 isoform X1 [K05096; EC 2.7.10.1]
- FLT4 (100582920): vascular endothelial growth factor receptor 3 [K05097; EC 2.7.10.1]
- KDR (100604569): vascular endothelial growth factor receptor 2 [K05098; EC 2.7.10.1]
- MET (100597172): hepatocyte growth factor receptor isoform X3 [K05099; EC 2.7.10.1]
- EPHA2 (100591506): ephrin type-A receptor 2 [K05103; EC 2.7.10.1]
- TEK (100606897): angiopoietin-1 receptor isoform X1 [K05121; EC 2.7.10.1]
- RET (100602103): proto-oncogene tyrosine-protein kinase receptor Ret isoform X1 [K05126; EC 2.7.10.1]
- IFNAR1 (100583382): interferon alpha/beta receptor 1 [K05130]
- IFNAR2 (100599809): interferon alpha/beta receptor 2 isoform X1 [K05131]
- IL6 (100586527): interleukin-6 isoform X2 [K05405]
- 100594907: interferon alpha-1/13 [K05414]
- IFNA8 (100595254): interferon alpha-8 [K05414]
- IFNA2 (100595585): interferon alpha-2 [K05414]
- 100595932: interferon alpha-1/13 [K05414]
- IFNA6 (100596272): interferon alpha-6 [K05414]
- 100596946: interferon alpha-5 [K05414]
- 100597288: interferon alpha-14 [K05414]
- 100597620: interferon alpha-4 [K05414]
- 100597957: interferon alpha-10-like [K05414]
- 100598307: interferon alpha-10 [K05414]
- IFNB1 (100598986): interferon beta [K05415]
- OSM (100603259): oncostatin M [K05418]
- CSF3 (100582005): granulocyte colony-stimulating factor isoform X1 [K05423]
- IL2 (100591126): interleukin-2 [K05429]
- IL4 (100597165): interleukin 4 [K05430]
- IL7 (100606680): interleukin 7 [K05431]
- EPO (100607433): erythropoietin isoform X1 [K05437]
- 100579700: growth hormone [K05438]
- 100580921: growth hormone [K05438]
- 100582356: growth hormone [K05438]
- 100585742: growth hormone [K05438]
- 115830369: growth hormone [K05438]
- 115830462: growth hormone [K05438]
- PRL (100596407): prolactin [K05439]
- VEGFA (100601396): vascular endothelial growth factor A isoform X1 [K05448]
- VEGFC (100595914): vascular endothelial growth factor C [K05449]
- VEGFD (100601827): vascular endothelial growth factor D [K05449]
- PDGFC (100585549): platelet-derived growth factor C isoform X1 [K05450]
- PDGFD (100586178): platelet-derived growth factor D isoform X1 [K05450]
- GDNF (100590124): glial cell derived neurotrophic factor [K05452]
- CSF1 (100590081): macrophage colony-stimulating factor 1 isoform X1 [K05453]
- IGF1 (100595306): insulin-like growth factor I isoform X3 [K05459]
- HGF (100586296): hepatocyte growth factor isoform X1 [K05460]
- KITLG (100587810): kit ligand [K05461]
- EFNA4 (100582330): ephrin-A4 isoform X3 [K05462]
- EFNA3 (100583129): ephrin-A3 isoform X1 [K05462]
- EFNA1 (100584794): ephrin-A1 [K05462]
- EFNA2 (100600655): ephrin-A2 [K05462]
- EFNA5 (100606614): ephrin-A5 isoform X1 [K05462]
- ANGPT1 (100581421): angiopoietin-1 isoform X1 [K05465]
- ANGPT2 (100591550): angiopoietin-2 isoform X2 [K05466]
- ANGPT4 (100593249): angiopoietin-4 [K05467]
- MAGI2 (100601402): atrophin-1 interacting protein 1 [K05629]
- MAGI1 (100581639): membrane-associated guanylate kinase, WW and PDZ domain-containing protein 1 isoform X1 [K05631]
- LAMC1 (100607126): laminin subunit gamma-1 [K05635]
- LAMB1 (100581721): laminin subunit beta-1 [K05636]
- LAMA2 (100583654): laminin subunit alpha-2 [K05637]
- LAMA1 (100591959): laminin subunit alpha-1 [K05637]
- FN1 (100601303): fibronectin isoform X2 [K05717]
- ITGB1 (100595108): integrin beta-1 [K05719]
- SYK (100590261): tyrosine-protein kinase SYK [K05855; EC 2.7.10.2]
- CREB1 (100586647): cyclic AMP-responsive element-binding protein 1 isoform X2 [K05870]
- PKN1 (100605717): serine/threonine-protein kinase N1 isoform X1 [K06071; EC 2.7.11.13]
- COL1A2 (100595865): collagen alpha-2(I) chain [K06236]
- COL1A1 (100604090): collagen alpha-1(I) chain [K06236]
- COL4A2 (100584285): collagen alpha-2(IV) chain [K06237]
- COL4A6 (100587255): collagen alpha-6(IV) chain isoform X3 [K06237]
- COL4A5 (100588259): collagen alpha-5(IV) chain [K06237]
- COL4A4 (100598507): collagen alpha-4(IV) chain [K06237]
- COL4A3 (100598848): collagen alpha-3(IV) chain [K06237]
- COL4A1 (100603791): collagen alpha-1(IV) chain isoform X1 [K06237]
- 100583380: collagen alpha-4(VI) chain-like [K06238]
- COL6A3 (100590247): collagen alpha-3(VI) chain isoform X1 [K06238]
- COL6A5 (100598572): collagen alpha-5(VI) chain isoform X2 [K06238]
- COL6A6 (100600267): collagen alpha-6(VI) chain [K06238]
- COL6A1 (100602363): collagen alpha-1(VI) chain [K06238]
- COL6A2 (100602701): LOW QUALITY PROTEIN: collagen alpha-2(VI) chain [K06238]
- 115834119: LOW QUALITY PROTEIN: collagen alpha-2(VI) chain-like [K06238]
- LAMA5 (100581144): laminin subunit alpha-5 isoform X1 [K06240]
- LAMA3 (100601935): laminin subunit alpha-3 isoform X1 [K06240]
- LAMA4 (100587786): laminin subunit alpha-4 [K06241]
- LAMB2 (100591482): laminin subunit beta-2 isoform X1 [K06243]
- LAMB3 (100593136): laminin subunit beta-3 [K06244]
- LAMB4 (100581377): laminin subunit beta-4 isoform X1 [K06245]
- LAMC2 (100581925): laminin subunit gamma-2 [K06246]
- LAMC3 (100602023): laminin subunit gamma-3 [K06247]
- 100579593: chondroadherin [K06248]
- 115830385: chondroadherin [K06248]
- RELN (100593340): reelin [K06249; EC 3.4.21.-]
- SPP1 (100594369): secreted phosphoprotein 1 [K06250]
- VTN (100592274): vitronectin [K06251]
- TNN (100580126): tenascin-N isoform X1 [K06252]
- TNR (100581667): tenascin-R isoform X1 [K06252]
- TNXB (100597679): tenascin-X isoform X1 [K06252]
- TNC (100598677): tenascin [K06252]
- IBSP (100581052): integrin binding sialoprotein [K06253]
- 100593010: 3-phosphoinositide-dependent protein kinase 1 isoform X1 [K06276; EC 2.7.11.1]
- 115831277: LOW QUALITY PROTEIN: putative 3-phosphoinositide-dependent protein kinase 2 [K06276; EC 2.7.11.1]
- CD19 (100589922): B-lymphocyte antigen CD19 [K06465]
- ITGA2B (100601385): integrin alpha-IIb [K06476]
- ITGA1 (100587675): integrin alpha-1 [K06480]
- ITGA2 (100588661): integrin alpha-2 isoform X1 [K06481]
- ITGA3 (100596503): integrin alpha-3 isoform X1 [K06482]
- ITGA4 (100602993): integrin alpha-4 isoform X1 [K06483]
- ITGA5 (100606925): integrin alpha-5 [K06484]
- ITGA6 (100600735): integrin alpha-6 isoform X2 [K06485]
- ITGAV (100604485): integrin alpha-V isoform X1 [K06487]
- ITGB3 (100593791): integrin beta-3 [K06493]
- ITGB4 (100606975): integrin beta-4 isoform X1 [K06525]
- ITGA7 (100589979): integrin alpha-7 isoform X1 [K06583]
- ITGA8 (100603717): integrin alpha 8 [K06584]
- ITGA9 (100595679): integrin alpha 9 [K06585]
- ITGA10 (100590974): integrin alpha 10 [K06586]
- ITGA11 (100589734): integrin alpha 11 [K06587]
- ITGB5 (100592156): integrin beta-5 isoform X1 [K06588]
- ITGB6 (100601748): integrin beta-6 isoform X2 [K06589]
- ITGB7 (100590097): integrin beta-7 [K06590]
- ITGB8 (100589408): integrin beta-8 [K06591]
- CDKN1B (100589956): cyclin-dependent kinase inhibitor 1B [K06624]
- CDKN1A (100599083): cyclin-dependent kinase inhibitor 1 [K06625]
- CCNE2 (100602200): G1/S-specific cyclin-E2 [K06626]
- CCNE1 (100607751): G1/S-specific cyclin-E1 [K06626]
- 100583245: 14-3-3 protein epsilon-like [K06630]
- YWHAE (100600918): 14-3-3 protein epsilon isoform X1 [K06630]
- MDM2 (100601465): E3 ubiquitin-protein ligase Mdm2 isoform X2 [K06643; EC 2.3.2.27]
- 100592223: immunoglobulin heavy chain [K06856]
- PRKAA2 (100582042): 5'-AMP-activated protein kinase catalytic subunit alpha-2 isoform X1 [K07198; EC 2.7.11.31]
- PRKAA1 (100595096): 5'-AMP-activated protein kinase catalytic subunit alpha-1 isoform X1 [K07198; EC 2.7.11.31]
- MTOR (100594291): serine/threonine-protein kinase mTOR isoform X1 [K07203; EC 2.7.11.1]
- RPTOR (100587259): regulatory-associated protein of mTOR [K07204]
- EIF4EBP1 (105740136): eukaryotic translation initiation factor 4E-binding protein 1 [K07205]
- TSC1 (100587112): hamartin isoform X2 [K07206]
- 100604902: tuberin isoform X1 [K07207]
- 115831278: tuberin isoform X1 [K07207]
- RHEB (100598486): GTP-binding protein Rheb [K07208]
- IKBKB (100588081): inhibitor of nuclear factor kappa-B kinase subunit beta isoform X1 [K07209; EC 2.7.11.10]
- IKBKG (100603768): NF-kappa-B essential modulator isoform X1 [K07210]
- STK11 (100602473): serine/threonine-protein kinase STK11 isoform X1 [K07298; EC 2.7.11.1]
- GNB3 (100596905): guanine nucleotide-binding protein G(I)/G(S)/G(T) subunit beta-3 [K07825]
- GNG2 (100579945): guanine nucleotide-binding protein G(I)/G(S)/G(O) subunit gamma-2 [K07826]
- KRAS (100593773): GTPase KRas isoform X1 [K07827]
- NRAS (100592103): GTPase NRas [K07828]
- COL9A3 (100584023): collagen type IX alpha [K08131]
- COL9A1 (100601529): collagen type IX alpha [K08131]
- COL9A2 (100605476): collagen type IX alpha [K08131]
- MLST8 (100605899): target of rapamycin complex subunit LST8 isoform X1 [K08266]
- DDIT4 (100598015): DNA damage-inducible transcript 4 protein [K08270]
- LPAR5 (100586980): lysophosphatidic acid receptor 5 [K08390]
- RXRA (100585339): retinoic acid receptor RXR-alpha isoform X1 [K08524]
- TGFA (100607585): protransforming growth factor alpha isoform X3 [K08774]
- CREB5 (100600059): cyclic AMP-responsive element-binding protein 5 isoform X1 [K09047]
- CREB3L3 (100592170): cyclic AMP-responsive element-binding protein 3-like protein 3 isoform X1 [K09048]
- CREB3L1 (100594080): cyclic AMP-responsive element-binding protein 3-like protein 1 [K09048]
- CREB3L2 (100595943): cyclic AMP-responsive element-binding protein 3-like protein 2 [K09048]
- CREB3 (100597876): cyclic AMP-responsive element-binding protein 3 [K09048]
- CREB3L4 (100603387): cyclic AMP-responsive element-binding protein 3-like protein 4 isoform X1 [K09048]
- ATF6B (100598020): cyclic AMP-dependent transcription factor ATF-6 beta [K09049]
- FOXO3 (100600519): forkhead box protein O3 [K09408]
- MYB (100590460): transcriptional activator Myb [K09420]
- HSP90B1 (100599149): endoplasmin [K09487]
- 100603153: LOW QUALITY PROTEIN: endoplasmin-like [K09487]
- CDC37 (100596244): cell division cycle protein 37 [K09554]
- AREG (100590072): amphiregulin [K09782]
- EREG (100589729): epiregulin [K09784]
- CCND2 (100585770): G1/S-specific cyclin-D2 [K10151]
- CCND3 (100580170): G1/S-specific cyclin-D3 isoform X1 [K10152]
- TLR2 (100604724): toll-like receptor 2 [K10159]
- TLR4 (100601154): toll-like receptor 4 isoform X1 [K10160]
- TCL1A (100598736): T-cell leukemia/lymphoma 1A [K10167]
- BRCA1 (100580360): breast cancer type 1 susceptibility protein [K10605; EC 2.3.2.27]
- JAK1 (100588162): tyrosine-protein kinase JAK1 isoform X1 [K11217; EC 2.7.10.2]
- 100603367: tyrosine-protein kinase JAK3 isoform X1 [K11218; EC 2.7.10.2]
- PPP2R3C (100597427): serine/threonine-protein phosphatase 2A regulatory subunit B'' subunit gamma isoform X1 [K11583]
- PPP2R3A (100600043): serine/threonine-protein phosphatase 2A regulatory subunit B'' subunit alpha [K11583]
- 115833850: serine/threonine-protein phosphatase 2A regulatory subunit B'' subunit beta-like [K11583]
- PPP2R5E (100592661): serine/threonine-protein phosphatase 2A 56 kDa regulatory subunit epsilon isoform [K11584]
- PPP2R5D (100600164): serine/threonine-protein phosphatase 2A 56 kDa regulatory subunit delta isoform isoform X1 [K11584]
- PPP2R5C (100600883): serine/threonine-protein phosphatase 2A 56 kDa regulatory subunit gamma isoform isoform X4 [K11584]
- PPP2R5B (100602668): serine/threonine-protein phosphatase 2A 56 kDa regulatory subunit beta isoform isoform X1 [K11584]
- PPP2R5A (100605694): serine/threonine-protein phosphatase 2A 56 kDa regulatory subunit alpha isoform [K11584]
- PIK3AP1 (100582088): phosphoinositide 3-kinase adapter protein 1 [K12230]
- NTF4 (100593584): neurotrophin 4 [K12457]
- NOS3 (100592456): nitric oxide synthase, endothelial isoform X1 [K13242; EC 1.14.13.39]
- SGK1 (100586194): serine/threonine-protein kinase Sgk1 isoform X3 [K13302; EC 2.7.11.1]
- SGK2 (100589087): serine/threonine-protein kinase Sgk2 [K13303; EC 2.7.11.1]
- 100586435: serine/threonine-protein kinase Sgk3 isoform X1 [K13304; EC 2.7.11.1]
- IGF2 (100585821): insulin-like growth factor II isoform X2 [K13769]
- IRS1 (100607873): insulin receptor substrate 1 [K16172]
- YWHAZ (100596460): 14-3-3 protein zeta\/delta isoform X1 [K16197]
- YWHAB (100598365): 14-3-3 protein beta\/alpha isoform X2 [K16197]
- YWHAQ (100605817): 14-3-3 protein theta [K16197]
- YWHAH (100592606): 14-3-3 protein eta [K16198]
- YWHAG (100600999): 14-3-3 protein gamma [K16198]
- RBL2 (100595276): retinoblastoma-like protein 2 [K16332]
- CRTC2 (100597840): CREB-regulated transcription coactivator 2 isoform X1 [K16333]
- THEM4 (100600341): acyl-coenzyme A thioesterase THEM4 [K16339; EC 3.1.2.2]
- PHLPP2 (100581581): PH domain leucine-rich repeat-containing protein phosphatase 2 isoform X1 [K16340; EC 3.1.3.16]
- PHLPP1 (100601604): PH domain leucine-rich repeat-containing protein phosphatase 1 [K16340; EC 3.1.3.16]
- BCL2L11 (100594069): bcl-2-like protein 11 isoform X1 [K16341]
- TCL1B (100581424): T-cell leukemia/lymphoma 1B [K16836]
- MTCP1 (100579216): mature T-cell proliferation-1 type B1 [K16837]
- THBS1 (100603886): thrombospondin-1 [K16857]
- VEGFB (100599288): vascular endothelial growth factor B isoform X2 [K16858]
- PGF (100600228): placenta growth factor [K16859]
- PDGFB (100586714): platelet-derived growth factor subunit B [K17386]
- FGF1 (100603200): LOW QUALITY PROTEIN: fibroblast growth factor 1 [K18496]
- FGF2 (100593123): fibroblast growth factor 2 isoform X1 [K18497]
- COL2A1 (100588525): collagen type II alpha [K19719]
- PIK3CG (100586512): phosphatidylinositol 4,5-bisphosphate 3-kinase catalytic subunit gamma isoform [K21289; EC 2.7.1.153]
- PIK3R6 (100586095): phosphoinositide 3-kinase regulatory subunit 6 [K21290]
- PIK3R5 (100593257): phosphoinositide 3-kinase regulatory subunit 5 isoform X1 [K21290]
- FGF23 (100605361): fibroblast growth factor 23 [K22428]
- FGF21 (100590773): fibroblast growth factor 21 [K22429]
- FGF19 (100606867): fibroblast growth factor 19 [K22603]
- 100582927: LOW QUALITY PROTEIN: serine/threonine-protein kinase N2-like [K23691; EC 2.7.11.13]
- 100593022: serine/threonine-protein kinase N2-like isoform X1 [K23691; EC 2.7.11.13]
- 100601843: serine/threonine-protein kinase N2-like isoform X1 [K23691; EC 2.7.11.13]
- PKN2 (100607653): serine/threonine-protein kinase N2 isoform X1 [K23691; EC 2.7.11.13]
- 100607912: serine/threonine-protein kinase N2-like isoform X1 [K23691; EC 2.7.11.13]
- 115835916: serine/threonine-protein kinase N2-like [K23691; EC 2.7.11.13]
- 115836084: serine/threonine-protein kinase N2-like isoform X1 [K23691; EC 2.7.11.13]
- PKN3 (100596305): serine/threonine-protein kinase N3 isoform X1 [K23692; EC 2.7.11.13]
- NRTN (100586243): neurturin [K25414]
- ARTN (115837512): artemin [K25415]
- PSPN (115833533): persephin [K25416]
